Phytohormone action > jasmonic acid > perception and signal transduction > receptor complex
Olea europaea, MapMan bin assignment (PLAZA 5.0)

Identifier: 11.7.2.1
Parent bin: Phytohormone action > jasmonic acid > perception and signal transduction
Child terms with annotated genes: Phytohormone action > jasmonic acid > perception and signal transduction > receptor complex > component COI (4); Phytohormone action > jasmonic acid > perception and signal transduction > receptor complex > component JAZ (5)

Phytohormone action > jasmonic acid > perception and signal transduction > receptor complex > component COI (4):
Oeu006651.1, Oeu006652.1, Oeu055827.1, Oeu059751.1

Phytohormone action > jasmonic acid > perception and signal transduction > receptor complex > component JAZ (5):
Oeu000285.1, Oeu005159.1, Oeu007421.1, Oeu025295.1, Oeu060636.1
